Organism: Brassica rapa FPsc
Source: Brapa_FPscCyc table of 20180702 (computationally predicted pathway/genome database)

Reactions in order:
1. a [glycerolipid]-linoleate + 2 reduced ferredoxin [iron-sulfur] cluster + dioxygen + 2 H+ => a [glycerolipid]-α-linolenate + 2 oxidized ferredoxin [iron-sulfur] cluster + 2 H2O (EC 1.14.19.35)
   enzyme: linolenoyl-lipid 15-desaturase, encoded by Brara.B00182, Brara.C01521, Brara.C03356, Brara.D01782, Brara.E01320, Brara.E02955
2. a [glycerolipid]-linoleate + 2 ferrocytochrome b5 + dioxygen + 2 H+ => a [glycerolipid]-α-linolenate + 2 ferricytochrome b5 + 2 H2O (EC 1.14.19.25)
   no enzyme is linked to this step in the database

Genes (6): Brara.B00182, Brara.C01521, Brara.C03356, Brara.D01782, Brara.E01320, Brara.E02955

This is the pathway α-linolenate biosynthesis I (plants and red algae)

Identifier: PWY-5997
Pathway class: α-Linolenate Biosynthesis
Linked pathways: a [glycerolipid]-α-linolenate -> arachidonate biosynthesis I (6-desaturase, lower eukaryotes)
Evidence in the reference record: computational

Summary (from the reference record of this pathway):
General Background α-linolenate (often refferred to as simply linolenate) is a polyunsaturated fatty acid (18:3) that is an important constituent of plant membranes. It is also known as an ω-3 fatty acid, referring to the position of the first double bond from the methyl end of the fatty acid. Seed oils are the richest sources of α-linolenate, especially those of rapeseed (canola), soybeans, walnuts, flaxseed (Linseed), perilla, chia and hemp. It is also common in the lipids that are found in thylakoid membranes in the green leaves of broadleaf plants, and in cyanobacteria and alga [PMID 4621688, 414660]. α-linolenate is an essential fatty acid for animals, and is considered an essential dietary requirement for all mammals. About This Pathway In all plant tissues, the major glycerolipids are first synthesized using only palmityl (16:0) and oleoyl (18:1) acyl groups, the products of the plastidic saturated fatty acid synthesis (see palmitate biosynthesis II (bacteria and plants), stearate biosynthesis II (plants) and oleate biosynthesis I (plants)). Subsequent desaturation of the fatty acids to the highly unsaturated forms typical of the membranes of plant cells is carried while they are already attached to lipids. Most of the oleoyl-[acp] is released from the [acp]-moiety and exported from the plastid to the endoplasmic reticulum (ER), and is converted to oleoyl-CoA in the process by the plastidic acyl-CoA synthetase. The oleoyl-CoA is incorporated into lipids, forming a 1,2-diacyl-sn-glycerol-3-phosphate, a diacylglycerol, and a phosphatidylcholine. Further desaturation of the oleoyl groups to linoleoyl groups in the ER occurrs while incorporated into lipids. The first step, which produces a lipid linoleoyl group, is catalyzed by the fatty acyl Δ15 desaturase (endoplasmic reticulum), encoded by the FAD2 gene. The second step, which produces a lipid α-linolenoyl group, is catalyzed by the FAD3-encoded fatty acyl Δ15 desaturase (endoplasmic reticulum). A smaller portion of the oleoyl-[acp] molecules can be incorporated into a 1,2-diacyl-sn-glycerol-3-phosphate and a diacylglycerol within the chloroplast. In this case, the desaturation to a lipid linoleoyl group occurs by a plastidic desaturase, which is encoded by the FAD6 gene, and further desaturation into a lipid α-linolenoyl group is catalyzed by two plastidic desaturases, encoded by the FAD7 and FAD8 genes [PMID 12232435, 11814526].
